MapMan bin: Amino acid metabolism > biosynthesis > aspartate family > asparagine > glutamine-dependent asparagine synthetase
Species: Gossypium hirsutum
Database: MapMan bin assignment (PLAZA 5.0)
Identifier: 4.1.2.1.1
Parent bin: Amino acid metabolism > biosynthesis > aspartate family > asparagine

Genes assigned to this bin (14):
- Gohir.A05G087200
- Gohir.A05G087300
- Gohir.A07G104800
- Gohir.A09G088900
- Gohir.A09G089100
- Gohir.A12G087900
- Gohir.A13G223900
- Gohir.D05G088300
- Gohir.D07G108800
- Gohir.D09G088800
- Gohir.D09G089000
- Gohir.D09G089100
- Gohir.D12G086000
- Gohir.D13G228700
